Translation factors in Levilactobacillus brevis LMT1-73

Genome GCF_003813165.1 (Bacilli); 11 of 21 orthologous groups present.

- TufA, Translation elongation factor EF-Tu, a GTPase (COG0050): EGU21_RS09480 (WP_024526778.1, 396 aa)
- Pth, Peptidyl-tRNA hydrolase (COG0193; EC 3.1.1.29): EGU21_RS05050 (WP_021742938.1, 185 aa)
- PrfA, Protein chain release factor RF1 (COG0216): EGU21_RS06185 (WP_021742840.1, 361 aa)
- Efp, Translation elongation factor P (EF-P)/translation initiation factor 5A (eIF-5A) (COG0231): EGU21_RS07340 (WP_011667704.1, 186 aa)
- Tsf, Translation elongation factor EF-Ts (COG0264): EGU21_RS09280 (WP_011668023.1, 294 aa)
- InfC, Translation initiation factor IF-3 (COG0290): EGU21_RS07070 (WP_075168707.1, 174 aa)
- InfA, Translation initiation factor IF-1 (COG0361): EGU21_RS10915 (WP_011668477.1, 72 aa)
- FusA, Translation elongation factor EF-G, a GTPase (COG0480): EGU21_RS01825 (WP_039106368.1, 652 aa), EGU21_RS11040 (WP_024526561.1, 699 aa)
- InfB, Translation initiation factor IF-2, a GTPase (COG0532): EGU21_RS09210 (WP_021741171.1, 780 aa)
- PrfB, Protein chain release factor PrfB (COG1186): EGU21_RS05615 (WP_096109775.1, 371 aa)
- PrfC, Peptide chain release factor RF-3 (COG4108): EGU21_RS10355 (WP_011668265.1, 525 aa)
Not found in this genome: SUI1 (COG0023), SUI2 (COG1093), GCD2 (COG1184), eRF1 (COG1503), GCD7 (COG1601), TIF6 (COG1976), EFB1 (COG2092), SelB (COG3276), TEF1 (COG5256), GCD11 (COG5257)
